Type VII secretion system in Acetohalobium arabaticum DSM 5501

Genome GCF_000144695.1 (Clostridia); 1 of 11 orthologous groups present.

- EccA, AAA family ATPase, includes type VII secretion system ATPase EccA (COG1223): acear_RS07210 (WP_013278347.1, 339 aa)
Not found in this genome: EccB (COG6049), EccC (COG6062), EccE (COG6050), EspE (COG6052), EspF (COG6053), EspG (COG6054), EspH (COG6055), EspJ (COG6056), EspK (COG6057), EssA (COG6051)
